Bacterial secretion system - Tsuneonella dongtanensis
KEGG pathway ado03070
Organism: Tsuneonella dongtanensis (Prokaryotes > Bacteria > Alphaproteobacteria > Tsuneonella)
The steps and any description are KEGG's general ones. This genome's genes are matched to them by orthology.
Class: Environmental Information Processing > Membrane transport

Gram-negative bacteria secrete a wide range of proteins whose functions include biogenesis of organelles, such as pilli and flagella, nutrient acquisition, virulence, and efflux of drugs and other toxins. Six distinct secretion systems have been shown to mediate protein export through the inner and outer membranes of Gram-negative bacteria. These pathways are highly conserved throughout the Gram-negative bacterial species. In Gram-positive bacteria, secreted proteins are commonly translocated across the single membrane by the Sec pathway or the two-arginine (Tat) pathway.

Genes
yidC (A6F68_00016): Membrane protein insertase YidC [K03217]
bepC_1 (A6F68_00499): Outer membrane efflux protein BepC precursor [K12340]
yiaD_2 (A6F68_00861): putative lipoprotein YiaD precursor [K11892]
A6F68_00862: Intracellular multiplication and human macrophage-killing [K11891]
A6F68_00866: FHA domain protein [K11913]
A6F68_00868: Phage-related baseplate assembly protein [K11904]
A6F68_00873: hypothetical protein [K11903]
clpB_1 (A6F68_00878): Chaperone protein ClpB [K11907]
A6F68_00931: preprotein translocase subunit SecE [K03073]
A6F68_00993: TrbC/VIRB2 family protein [K03197]
A6F68_00994: Type IV secretory pathway, VirB3-like protein [K03198]
virB4 (A6F68_00995): Type IV secretion system protein virB4 [K03199; EC 7.4.2.8]
virB6 (A6F68_00996): Type IV secretion system protein VirB6 [K03201]
virB9 (A6F68_00997): Type IV secretion system protein virB9 precursor [K03204]
A6F68_00998: Type IV secretion system protein virB10 [K03195]
A6F68_00999: Type IV secretion system protein VirB11 [K03196; EC 7.4.2.8]
secB (A6F68_01145): Protein-export protein SecB [K03071]
A6F68_01298: preprotein translocase subunit SecY [K03076]
A6F68_01926: preprotein translocase subunit SecA [K03070; EC 7.4.2.8]
secG (A6F68_02203): Protein-export membrane protein SecG [K03075]
ffh (A6F68_02396): Signal recognition particle protein [K03106; EC 3.6.5.4]
ftsY (A6F68_02543): Signal recognition particle receptor FtsY [K03110]
A6F68_02684: preprotein translocase subunit SecF [K03074]
A6F68_02685: preprotein translocase subunit SecD [K03072]
A6F68_02686: preprotein translocase subunit YajC [K03210]
tatC (A6F68_02811): Sec-independent protein translocase protein TatC [K03118]
tatB (A6F68_02812): Sec-independent protein translocase protein TatB [K03117]
tatA (A6F68_02813): Sec-independent protein translocase protein TatA [K03116]

Compounds on the reference map, across all species
ATP
